Organism: Solanum tuberosum
Source: MapMan bin assignment (PLAZA 5.0)

Receptor complex (15):
- LOC102579869 (probable serine/threonine-protein kinase At5g41260)
- LOC102585985 (probable serine/threonine-protein kinase At5g41260)
- LOC102589645 (receptor-like protein kinase BRI1-like 3)
- LOC102591184 (probable serine/threonine-protein kinase At4g35230)
- LOC102591639 (probable serine/threonine-protein kinase At5g41260)
- LOC102594357 (serine/threonine-protein kinase BRI1-like 2)
- LOC102596110 (probable serine/threonine-protein kinase At5g41260)
- LOC102602293 (BRI1 kinase inhibitor 1-like)
- LOC102604642 (probable serine/threonine-protein kinase At4g35230)
- LOC102605030 (BRI1 kinase inhibitor 1)
- LOC102606232 (systemin receptor SR160)
- LOC107057660 (probable serine/threonine-protein kinase At5g41260)
- PGSC0003DMG400012594
- PGSC0003DMG400017690
- PGSC0003DMG400027536

Protein phosphatase (3):
LOC102580672 PGSC0003DMG400013129 BSL2

Protein kinase (3):
LOC102600959, LOC102604854, LOC102581305

Transcription factor (7):
LOC102582060, PGSC0003DMG400041163, LOC102592614, PGSC0003DMG400027849, LOC102597810, LOC102582327, LOC102585599

Scaffold protein (3):
- LOC102586873 (TPR repeat-containing thioredoxin TTL1-like)
- LOC102604617 (TPR repeat-containing thioredoxin TTL1)
- PGSC0003DMG400021304

MapMan bin: Phytohormone action > brassinosteroid > perception and signal transduction
Identifier: 11.3.2
Parent bin: Phytohormone action > brassinosteroid
Child terms with annotated genes: Phytohormone action > brassinosteroid > perception and signal transduction > receptor complex (15); Phytohormone action > brassinosteroid > perception and signal transduction > protein phosphatase (BSU/BSL) (3); Phytohormone action > brassinosteroid > perception and signal transduction > protein kinase (BIN2) (3); Phytohormone action > brassinosteroid > perception and signal transduction > transcription factor (BES/BZR) (7); Phytohormone action > brassinosteroid > perception and signal transduction > scaffold protein (TTL) (3)
